Organism: Zea mays Oh43
Source: MaizeGDB_E2P2_Oh43 E2P2 pathway table (computationally predicted pathway/genome database)

Reaction steps:
1. β-L-arabinopyranose + ATP => β-L-arabinose 1-phosphate + ADP + H+ (EC 2.7.1.46)
   enzyme: L-arabinokinase, encoded by Zm00039ab009720, Zm00039ab199820, Zm00039ab212980, Zm00039ab231690, Zm00039ab355100, Zm00039ab355680, Zm00039ab355690
2. H+ + β-L-arabinose 1-phosphate + UTP => UDP-β-L-arabinopyranose + diphosphate (EC 2.7.7.37)
   no enzyme is linked to this step in the database

Genes (7): Zm00039ab009720, Zm00039ab199820, Zm00039ab212980, Zm00039ab231690, Zm00039ab355100, Zm00039ab355680, Zm00039ab355690

The pathway described above is: UDP-β-L-arabinose biosynthesis II (from β-L-arabinose)

Identifier: PWY-82
Synonyms: UDP-L-arabinose biosynthesis (salvage pathway)
Pathway class: UDP-sugar Biosynthesis
Evidence in the reference record: experimental
References: PMID 14426659, 10517829, 15326166

Summary (from the reference record of this pathway):
General Information: L-Arabinose, the 4-epimer of D-xylose, is a monosaccharide found primarily in plants. It is mainly present in cell wall polymers such as pectic (rhamnogalacturonan I, rhamnogalacturonan II) and hemicellulosic (xylan, xyloglucan) components, as well as in the glycosyl-moieties of proteins such as arabinogalactan proteins and extensions [PMID 10517829, 10640355]. Although little is known of the incorporation of arabinose into these polymers or the contribution of the arabinosyl-substituents to the functions of the wall polymers, it has been demonstrated that arabinose-containing polymers are derived from UDP-L-arabinose, the activated sugar used by arabinosyltransferases. The formation of UDP-L-arabinose occurs via two routes: a) a salvage pathway leading to the formation of UDP-L-arabinose from free arabinose (this pathway), and b) a de novo synthesis route involving the epimerisation of UDP-D-xylose by a UDP-D-xylose 4-epimerase (UDP-β-L-arabinose biosynthesis I (from UDP-α-D-xylose)). In plants, the primary role of the sugar salvage pathways is presumed to be in the recycling of sugars derived from the turnover of macromolecules such as polysaccharides, galactolipids and proteoglycans, which have sugar components. Key Notes on the Enzymes: Numerous bacterial, fungal, and mammalian sugar kinase genes have been isolated and have led to the identification of three evolutionarily distinct gene families: hexokinase, ribokinase and galactokinase families. In plants, few enzymes of the galactokinase have been described: both galactokinase and arabinokinase activities have been reported in cell-free preparations from seedlings of Phaseolus aureus [PMID 14426659, 165743]; additionally, the Arabidopsis thaliana ARA1 gene encoding an arabinose kinase (its activity was detected in crude extracts) has been cloned. The formation of UDP-L-arabinose at the end of the salvage pathway is achieved by a UDP-L-arabinose pyrophosphorylase. An enzyme with such activity has been purified from pea sprouts. This enzyme (USP for 'UDP-sugar pyrophosphorylase') was shown to have a broad range of monosaccharide substrates [PMID 15326166]. Important Note: In cell wall the majority of arabinose is in a furanose, not pyranose, configuration.
